MapMan bin: Cell cycle organisation > DNA replication > preinitiation
Species: Secale cereale
Database: MapMan bin assignment (PLAZA 5.0)
Identifier: 13.2.1
Parent bin: Cell cycle organisation > DNA replication
Child terms with annotated genes: Cell cycle organisation > DNA replication > preinitiation > origin recognition complex (8); Cell cycle organisation > DNA replication > preinitiation > MCM replicative DNA helicase complex (10); Cell cycle organisation > DNA replication > preinitiation > helicase auxiliary factor (CDT1) (6); Cell cycle organisation > DNA replication > preinitiation > helicase loading factor (CDC6) (1); Cell cycle organisation > DNA replication > preinitiation > DNA topoisomerase (TOP1) (3); Cell cycle organisation > DNA replication > preinitiation > DNA topoisomerase (TOP2) (5); Cell cycle organisation > DNA replication > preinitiation > chromatin stabilizing factor (TSK) (1)

Cell cycle organisation > DNA replication > preinitiation > origin recognition complex (8):
GWHGASIY007209, GWHGASIY015718, GWHGASIY020585, GWHGASIY021339, GWHGASIY026354, GWHGASIY028326, GWHGASIY037494, GWHGASIY037516

Cell cycle organisation > DNA replication > preinitiation > MCM replicative DNA helicase complex (10):
- GWHGASIY003886
- GWHGASIY014871
- GWHGASIY024879
- GWHGASIY013571
- GWHGASIY033852
- GWHGASIY001703
- GWHGASIY003471
- GWHGASIY012558
- GWHGASIY022607
- GWHGASIY013558

Cell cycle organisation > DNA replication > preinitiation > helicase auxiliary factor (CDT1) (6):
GWHGASIY000473 GWHGASIY041615 GWHGASIY027842 GWHGASIY027846 GWHGASIY001962 GWHGASIY001974

Cell cycle organisation > DNA replication > preinitiation > helicase loading factor (CDC6) (1):
- GWHGASIY016707

Cell cycle organisation > DNA replication > preinitiation > DNA topoisomerase (TOP1) (3):
GWHGASIY011309, GWHGASIY011336, GWHGASIY039341

Cell cycle organisation > DNA replication > preinitiation > DNA topoisomerase (TOP2) (5):
GWHGASIY032876, GWHGASIY003433, GWHGASIY032878, GWHGASIY032875, GWHGASIY003425

Cell cycle organisation > DNA replication > preinitiation > chromatin stabilizing factor (TSK) (1):
GWHGASIY033647
